Organism: Erythranthe guttata

Inferred computationally, by protein orthology, from the curated rice pathway; names of forms and residue numbers follow that pathway's proteins.

Steps in order:

(1) chorismate mutase
Inputs: CRSM [plastid stroma]
Outputs: prephenate [cytosol]
Catalyst: chorismate mutase [cytosol], chorismate mutase activity (EC 5.4.99.5)
Where:
  CRSM = chorismic acid
  prephenate = prephenic acid
  chorismate mutase = any of Migut.A00337.1, Homologues of chorismate mutase (LOC_OS01G55870.1)
  Homologues of chorismate mutase (LOC_OS01G55870.1) = any of Migut.K01296.1, Migut.H00667.1
Next: step 2

(2) prephenate dehydratase
Inputs: prephenate
Outputs: phenylpyruvate + H2O + CO2
Location: cytosol
Catalyst: Migut.D02175.1, prephenate dehydratase activity (EC 4.2.1.51)
Where:
  phenylpyruvate = keto-phenylpyruvic acid
Next: step 3

(3) aromatic amino acid transferase
Inputs: phenylpyruvate + L-Glu
Outputs: L-Phe + 2OG
Location: cytosol
Catalyst: Migut.M00778.1, aromatic-amino-acid:2-oxoglutarate transaminase activity (EC 2.6.1.57)
Where:
  L-Glu = L-glutamate(1-)
  L-Phe = L-phenylalanine zwitterion
  2OG = 2-oxoglutarate(2-)
Leads on, in another pathway, to: Conversion of cytosolic phenylpyruvate into phenylacetaldehyde; Phenylalanine ammonia-lyase

Members (5): Migut.A00337.1, Migut.D02175.1, Migut.H00667.1, Migut.K01296.1, Migut.M00778.1

Pathway: Phenylalanine biosynthesis I
Plant Reactome R-MGU-1119389; GO: obsolete L-phenylalanine biosynthetic process from chorismate via phenylpyruvate (GO:0033585)

Part of: Amino acid biosynthesis